EMBL GEMs Acholeplasma oculi: Tyrosine metabolism
Organism: Acholeplasma oculi
4 reactions.
The model file names no subsystems; reactions are grouped by the subsystem or pathway that their identifiers have in BiGG, VMH, KEGG or MetaCyc, so a group may be only a fragment of its pathway.

- 3-(4-Hydroxyphenyl)pyruvate + O2 → CO2 + Homogentisate in the cytosol. 4 Hydroxyphenylpyruvateoxygen oxidoreductase (EC 1.13.11.27), no gene assigned.
- O2 + Homogentisate → H+ + 4 Maleylacetoacetate in the cytosol. Homogentisateoxygen 1 2 oxidoreductase  decyclizing (EC 1.13.11.5), no gene assigned.
- 4 Maleylacetoacetate → 4 Fumarylacetoacetate in the cytosol. Maleylacetoacetate isomerase (EC 5.2.1.2), no gene assigned.
- H2O + 4 Fumarylacetoacetate → Acetoacetate + Fumarate + H+ in the cytosol. Fumarylacetoacetase (EC 3.7.1.2), no gene assigned.